AGORA2 Oxalobacter formigenes OXCC13: Glycine, serine, alanine, and threonine metabolism
Organism: Oxalobacter formigenes OXCC13
15 reactions and 13 genes.
Reactions are grouped by the subsystem they have in other AGORA2 strains.

1. L-2-amino-3-oxobutanoate decarboxylation (spontaneous), EC 1.1.1.381
   L-2-amino-3-oxobutanoic acid + H+ => ammonioacetone + CO2  (cytoplasm)
   MetaNetX MNXR68366

2. aspartate kinase, irreversible
   L-aspartate + ATP => 4-Phospho-L-aspartate + ADP  (cytoplasm)
   Genes: 556269.4.1284.peg

3. aspartate-semialdehyde dehydrogenase, EC 1.2.1.11
   L-Aspartate 4-semialdehyde + NADP+ + phosphate <=> 4-Phospho-L-aspartate + H+ + NADPH  (cytoplasm)
   Genes: 556269.4.452_2.peg
   MetaNetX MNXR832

4. homoserine dehydrogenase (NADH), EC 1.1.1.3
   L-homoserine + NAD+ <=> L-Aspartate 4-semialdehyde + H+ + NADH  (cytoplasm)
   Genes: 556269.4.153.peg
   MetaNetX MNXR3044

5. homoserine dehydrogenase (NADPH), EC 1.1.1.3
   L-homoserine + NADP+ <=> L-Aspartate 4-semialdehyde + H+ + NADPH  (cytoplasm)
   Genes: 556269.4.153.peg
   MetaNetX MNXR3045

6. homoserine kinase, EC 2.7.1.39
   ATP + L-homoserine => ADP + H+ + O-phosphonato-L-homoserine(2-)  (cytoplasm)
   Genes: 556269.4.969_6.peg
   Rhea 13988; KEGG R01771; MetaNetX MNXR100737

7. Threonine Synthase, EC 4.2.3.1
   H2O + O-phosphonato-L-homoserine(2-) => phosphate + L-threonine  (cytoplasm)
   Genes: 556269.4.181.peg
   KEGG R01466; MetaNetX MNXR104846

8. L-Threonine Deaminase, EC 4.3.1.19
   L-threonine => 2-Oxobutanoate + Ammonium  (cytoplasm)
   Genes: 556269.4.1100_3.peg
   KEGG R00996; MetaNetX MNXR104714

9. 3-Phospho-D-glycerateNAD+ 2-oxidoreductase, EC 1.1.1.95
   3-Phospho-D-glycerate + NAD+ <=> 3-phosphonatooxypyruvate(3-) + H+ + NADH  (cytoplasm)
   Genes: 556269.4.177.peg or 556269.4.754.peg
   MetaNetX MNXR4184

10. Phosphoserine Transaminase, EC 2.6.1.52
   3-phosphonatooxypyruvate(3-) + L-glutamate => 2-Oxoglutarate + O-Phospho-L-serine  (cytoplasm)
   Genes: 556269.4.80_2.peg
   Rhea 14332; KEGG R04173; MetaNetX MNXR103225

11. Phosphoserine Phosphatase (L-Serine), EC 3.1.3.3
   H2O + O-Phospho-L-serine => phosphate + L-serine  (cytoplasm)
   Genes: 556269.4.641_4.peg
   Rhea 21211; KEGG R00582; MetaNetX MNXR103260

12. Glycine Hydroxymethyltransferase, Reversible, EC 2.1.2.1
   L-serine + 5,6,7,8-Tetrahydrofolate <=> Glycine + H2O + 5,10-Methylenetetrahydrofolate  (cytoplasm)
   Genes: 556269.4.900.peg
   Rhea 15484; KEGG R00945; MetaNetX MNXR100142

13. serine-pyruvate aminotransferase, EC 2.6.1.51
   Pyruvate + L-serine <=> L-alanine + 3-hydroxypyruvate  (cytoplasm)
   Genes: 556269.4.peg.2460
   KEGG R00585; MetaNetX MNXR104504

14. glycerate dehydrogenase, EC 1.1.1.29
   H+ + 3-hydroxypyruvate + NADH <=> D-glycerate + NAD+  (cytoplasm)
   Genes: 556269.4.peg.907
   MetaNetX MNXR2769

15. Glycerate dehydrogenase (NADP), EC 1.1.1.79, 1.1.1.81
   H+ + 3-hydroxypyruvate + NADPH <=> D-glycerate + NADP+  (cytoplasm)
   Genes: 556269.4.peg.907
   MetaNetX MNXR3016

Genes: 556269.4.452_2.peg, 556269.4.1284.peg, 556269.4.900.peg, 556269.4.peg.907, 556269.4.153.peg, 556269.4.969_6.peg, 556269.4.177.peg, 556269.4.754.peg, 556269.4.80_2.peg, 556269.4.641_4.peg, 556269.4.peg.2460, 556269.4.1100_3.peg, 556269.4.181.peg